A KEGG organism pathway
Organism: Xanthomonas citri subsp. citri 306 (Prokaryotes > Bacteria > other Gammaproteobacteria > Xanthomonas)
The steps and any description are KEGG's general ones. This genome's genes are matched to them by orthology.

Reaction sequence 1
1. Palmitoyl-CoA => trans-Hexadec-2-enoyl-CoA. Palmitoyl-CoA + FAD <=> trans-Hexadec-2-enoyl-CoA + FADH2 (R01279, EC 1.3.99.-). Catalysed by acyl-CoA dehydrogenase: XAC3054.
2. trans-Hexadec-2-enoyl-CoA <=> (S)-3-Hydroxyhexadecanoyl-CoA. (S)-3-Hydroxyhexadecanoyl-CoA <=> trans-Hexadec-2-enoyl-CoA + H2O (R04738, EC 4.2.1.17). Catalysed by 3-hydroxyacyl-CoA dehydrogenase / enoyl-CoA hydratase / 3-hydroxybutyryl-CoA epimerase: fadB (XAC1318).
3. (S)-3-Hydroxyhexadecanoyl-CoA <=> 3-Oxopalmitoyl-CoA. (S)-3-Hydroxyhexadecanoyl-CoA + NAD+ <=> 3-Oxopalmitoyl-CoA + NADH + H+ (R04737, EC 1.1.1.35). Catalysed by 3-hydroxyacyl-CoA dehydrogenase / enoyl-CoA hydratase / 3-hydroxybutyryl-CoA epimerase: fadB; 3-hydroxyacyl-CoA dehydrogenase: fadB (XAC2013).
4. 3-Oxopalmitoyl-CoA <=> Tetradecanoyl-CoA + Acetyl-CoA. Tetradecanoyl-CoA + Acetyl-CoA <=> CoA + 3-Oxopalmitoyl-CoA (R03991, EC 2.3.1.16). Catalysed by acetyl-CoA acyltransferase: fadA (XAC2012).
5. Tetradecanoyl-CoA => trans-Tetradec-2-enoyl-CoA. Tetradecanoyl-CoA + FAD <=> trans-Tetradec-2-enoyl-CoA + FADH2 (R03990, EC 1.3.99.-). Catalysed by acyl-CoA dehydrogenase: XAC3054.
6. trans-Tetradec-2-enoyl-CoA <=> (S)-3-Hydroxytetradecanoyl-CoA. (S)-3-Hydroxytetradecanoyl-CoA <=> trans-Tetradec-2-enoyl-CoA + H2O (R04740, EC 4.2.1.17). Catalysed by 3-hydroxyacyl-CoA dehydrogenase / enoyl-CoA hydratase / 3-hydroxybutyryl-CoA epimerase: fadB.
7. (S)-3-Hydroxytetradecanoyl-CoA <=> 3-Oxotetradecanoyl-CoA. (S)-3-Hydroxytetradecanoyl-CoA + NAD+ <=> 3-Oxotetradecanoyl-CoA + NADH (R04739, EC 1.1.1.35). Catalysed by 3-hydroxyacyl-CoA dehydrogenase / enoyl-CoA hydratase / 3-hydroxybutyryl-CoA epimerase: fadB; 3-hydroxyacyl-CoA dehydrogenase: fadB.
8. 3-Oxotetradecanoyl-CoA <=> Lauroyl-CoA + Acetyl-CoA. Lauroyl-CoA + Acetyl-CoA <=> CoA + 3-Oxotetradecanoyl-CoA (R03858, EC 2.3.1.16). Catalysed by acetyl-CoA acyltransferase: fadA.
9. Lauroyl-CoA => 2-trans-Dodecenoyl-CoA. Lauroyl-CoA + FAD <=> 2-trans-Dodecenoyl-CoA + FADH2 (R03857, EC 1.3.99.-). Catalysed by acyl-CoA dehydrogenase: XAC3054.
10. 2-trans-Dodecenoyl-CoA <=> (S)-3-Hydroxydodecanoyl-CoA. (S)-3-Hydroxydodecanoyl-CoA <=> 2-trans-Dodecenoyl-CoA + H2O (R04170, EC 4.2.1.17). Catalysed by 3-hydroxyacyl-CoA dehydrogenase / enoyl-CoA hydratase / 3-hydroxybutyryl-CoA epimerase: fadB.
11. (S)-3-Hydroxydodecanoyl-CoA <=> 3-Oxododecanoyl-CoA. (S)-3-Hydroxydodecanoyl-CoA + NAD+ <=> 3-Oxododecanoyl-CoA + NADH + H+ (R04741, EC 1.1.1.35). Catalysed by 3-hydroxyacyl-CoA dehydrogenase / enoyl-CoA hydratase / 3-hydroxybutyryl-CoA epimerase: fadB; 3-hydroxyacyl-CoA dehydrogenase: fadB.
12. 3-Oxododecanoyl-CoA <=> Decanoyl-CoA + Acetyl-CoA. Decanoyl-CoA + Acetyl-CoA <=> CoA + 3-Oxododecanoyl-CoA (R04742, EC 2.3.1.16). Catalysed by acetyl-CoA acyltransferase: fadA.
13. Decanoyl-CoA => trans-Dec-2-enoyl-CoA. Decanoyl-CoA + FAD <=> trans-Dec-2-enoyl-CoA + FADH2 (R04754, EC 1.3.99.-). Catalysed by acyl-CoA dehydrogenase: XAC3054.
14. trans-Dec-2-enoyl-CoA <=> (S)-Hydroxydecanoyl-CoA. (S)-Hydroxydecanoyl-CoA <=> trans-Dec-2-enoyl-CoA + H2O (R04744, EC 4.2.1.17). Catalysed by 3-hydroxyacyl-CoA dehydrogenase / enoyl-CoA hydratase / 3-hydroxybutyryl-CoA epimerase: fadB.
15. (S)-Hydroxydecanoyl-CoA <=> 3-Oxodecanoyl-CoA. (S)-Hydroxydecanoyl-CoA + NAD+ <=> 3-Oxodecanoyl-CoA + NADH + H+ (R04743, EC 1.1.1.35). Catalysed by 3-hydroxyacyl-CoA dehydrogenase: fadB.
16. 3-Oxodecanoyl-CoA <=> Octanoyl-CoA + Acetyl-CoA. Octanoyl-CoA + Acetyl-CoA <=> CoA + 3-Oxodecanoyl-CoA (R03778, EC 2.3.1.16). Catalysed by acetyl-CoA acyltransferase: fadA.
17. Octanoyl-CoA => trans-Oct-2-enoyl-CoA. Octanoyl-CoA + FAD <=> trans-Oct-2-enoyl-CoA + FADH2 (R03777, EC 1.3.99.-). Catalysed by acyl-CoA dehydrogenase: XAC3054.
18. trans-Oct-2-enoyl-CoA <=> (S)-3-Hydroxyoctanoyl-CoA. (S)-3-Hydroxyoctanoyl-CoA <=> trans-Oct-2-enoyl-CoA + H2O (R04746, EC 4.2.1.17). Catalysed by 3-hydroxyacyl-CoA dehydrogenase / enoyl-CoA hydratase / 3-hydroxybutyryl-CoA epimerase: fadB.
19. (S)-3-Hydroxyoctanoyl-CoA <=> 3-Oxooctanoyl-CoA. (S)-3-Hydroxyoctanoyl-CoA + NAD+ <=> 3-Oxooctanoyl-CoA + NADH + H+ (R04745, EC 1.1.1.35). Catalysed by 3-hydroxyacyl-CoA dehydrogenase / enoyl-CoA hydratase / 3-hydroxybutyryl-CoA epimerase: fadB; 3-hydroxyacyl-CoA dehydrogenase: fadB.
20. 3-Oxooctanoyl-CoA <=> Hexanoyl-CoA + Acetyl-CoA. Hexanoyl-CoA + Acetyl-CoA <=> CoA + 3-Oxooctanoyl-CoA (R04747, EC 2.3.1.16). Catalysed by acetyl-CoA acyltransferase: fadA.
21. Hexanoyl-CoA => trans-Hex-2-enoyl-CoA. Hexanoyl-CoA + FAD <=> trans-Hex-2-enoyl-CoA + FADH2 (R04751, EC 1.3.99.-). Catalysed by acyl-CoA dehydrogenase: XAC3054.
22. trans-Hex-2-enoyl-CoA <=> (S)-Hydroxyhexanoyl-CoA. (S)-Hydroxyhexanoyl-CoA <=> trans-Hex-2-enoyl-CoA + H2O (R04749, EC 4.2.1.17). Catalysed by 3-hydroxyacyl-CoA dehydrogenase / enoyl-CoA hydratase / 3-hydroxybutyryl-CoA epimerase: fadB.
23. (S)-Hydroxyhexanoyl-CoA <=> 3-Oxohexanoyl-CoA. (S)-Hydroxyhexanoyl-CoA + NAD+ <=> 3-Oxohexanoyl-CoA + NADH + H+ (R04748, EC 1.1.1.35). Catalysed by 3-hydroxyacyl-CoA dehydrogenase / enoyl-CoA hydratase / 3-hydroxybutyryl-CoA epimerase: fadB; 3-hydroxyacyl-CoA dehydrogenase: fadB.
24. 3-Oxohexanoyl-CoA <=> Butanoyl-CoA + Acetyl-CoA. Acetyl-CoA + Butanoyl-CoA <=> CoA + 3-Oxohexanoyl-CoA (R01177, EC 2.3.1.16, 2.3.1.9). Catalysed by acetyl-CoA C-acetyltransferase: atoB (XAC1348), yfcY (XAC0213); acetyl-CoA acyltransferase: fadA.
25. Butanoyl-CoA => Crotonoyl-CoA. Butanoyl-CoA + FAD <=> FADH2 + Crotonoyl-CoA (R01175, EC 1.3.99.-). Catalysed by acyl-CoA dehydrogenase: XAC3054.
26. Crotonoyl-CoA <=> (S)-3-Hydroxybutanoyl-CoA. (S)-3-Hydroxybutanoyl-CoA <=> Crotonoyl-CoA + H2O (R03026, EC 4.2.1.17). Catalysed by 3-hydroxyacyl-CoA dehydrogenase / enoyl-CoA hydratase / 3-hydroxybutyryl-CoA epimerase: fadB.
27. (S)-3-Hydroxybutanoyl-CoA <=> Acetoacetyl-CoA. (S)-3-Hydroxybutanoyl-CoA + NAD+ <=> Acetoacetyl-CoA + NADH + H+ (R01975, EC 1.1.1.35). Catalysed by 3-hydroxyacyl-CoA dehydrogenase / enoyl-CoA hydratase / 3-hydroxybutyryl-CoA epimerase: fadB; 3-hydroxyacyl-CoA dehydrogenase: fadB.
28. Acetoacetyl-CoA <=> Acetyl-CoA. 2 Acetyl-CoA <=> CoA + Acetoacetyl-CoA (R00238, EC 2.3.1.16, 2.3.1.9). Catalysed by acetyl-CoA C-acetyltransferase: atoB, yfcY; acetyl-CoA acyltransferase: fadA.

Further reactions
Hexadecanoic acid <=> Palmitoyl-CoA. ATP + Hexadecanoic acid + CoA <=> AMP + Palmitoyl-CoA + Diphosphate (R01280, EC 6.2.1.3). Catalysed by long-chain-fatty-acid---CoA ligase: rpfB (XAC1880).
(S)-3-Hydroxybutanoyl-CoA <=> (R)-3-Hydroxybutanoyl-CoA (R03276, EC 5.1.2.3). Catalysed by 3-hydroxyacyl-CoA dehydrogenase / enoyl-CoA hydratase / 3-hydroxybutyryl-CoA epimerase: fadB.
Glutaryl-CoA => Crotonoyl-CoA. Glutaryl-CoA + FAD <=> FADH2 + Crotonoyl-CoA + CO2 (R02487, EC 1.3.8.6). Catalysed by glutaryl-CoA dehydrogenase: gcdH (XAC1472).
Primary alcohol <=> Aldehyde. Primary alcohol + NAD+ <=> Aldehyde + NADH + H+ (R00623, EC 1.1.1.1). Catalysed by alcohol dehydrogenase: XAC2826; S-(hydroxymethyl)glutathione dehydrogenase / alcohol dehydrogenase: XAC0734, adhC (XAC0652).
Aldehyde <=> Fatty acid. Aldehyde + NAD+ + H2O <=> Fatty acid + NADH + H+ (R00631, EC 1.2.1.3). Catalysed by aldehyde dehydrogenase (NAD+): alkH (XAC4238), badH (XAC0882).

Compounds on the reference map, across all species
CoA; Acetyl-CoA; Aldehyde; Butanoyl-CoA; Palmitoyl-CoA; Fatty acid; Primary alcohol; Acyl-carrier protein; Hexadecanoic acid; Acetoacetyl-CoA; Reduced rubredoxin; Oxidized rubredoxin; Glutarate; Hexadecanal; Glutaryl-CoA; Long-chain fatty acid; 1-Hexadecanol; Crotonoyl-CoA; (S)-3-Hydroxybutanoyl-CoA; Alkane; Lauroyl-CoA; Octanoyl-CoA; Tetradecanoyl-CoA; L-Palmitoylcarnitine; 2-trans-Dodecenoyl-CoA; omega-Hydroxy fatty acid; (R)-3-Hydroxybutanoyl-CoA; alpha-Hydroxy fatty acid; (S)-3-Hydroxyhexadecanoyl-CoA; 3-Oxopalmitoyl-CoA; (S)-3-Hydroxytetradecanoyl-CoA; 3-Oxotetradecanoyl-CoA; (S)-3-Hydroxydodecanoyl-CoA; 3-Oxododecanoyl-CoA; (S)-Hydroxydecanoyl-CoA; 3-Oxodecanoyl-CoA; (S)-3-Hydroxyoctanoyl-CoA; 3-Oxooctanoyl-CoA; (S)-Hydroxyhexanoyl-CoA; 3-Oxohexanoyl-CoA; Hexanoyl-CoA; trans-Hex-2-enoyl-CoA; trans-Hexadec-2-enoyl-CoA; trans-Tetradec-2-enoyl-CoA; Decanoyl-CoA; trans-Dec-2-enoyl-CoA; trans-Oct-2-enoyl-CoA; trans,cis-Lauro-2,6-dienoyl-CoA; cis,cis-3,6-Dodecadienoyl-CoA; Long-chain acyl-[acyl-carrier protein]

Name of this pathway: Fatty acid degradation - Xanthomonas citri subsp. citri 306
KEGG pathway xac00071
Class: Metabolism > Lipid metabolism

Modules complete in this genome
beta-Oxidation, acyl-CoA synthesis (M00086)
beta-Oxidation (M00087)

Related pathways
Citrate cycle (TCA cycle); Fatty acid biosynthesis; Glycerolipid metabolism; Glyoxylate and dicarboxylate metabolism; Butanoate metabolism
